Carbohydrate-active enzymes of one genome, by CAZy family (locus or protein name [GenBank protein]).
GlycosylTransferases (GT) in 14 proteins

GT1
  DSQ20_01110 [QLH10258.1]
  DSQ20_00275 [QLH10120.1]
GT2
  DSQ20_04945 [QLH10889.1]
  DSQ20_04100 [QLH10743.1]
  DSQ20_00830 (fragment) [QLH10211.1]
  DSQ20_03205 [QLH10609.1]
  DSQ20_00755 [QLH11774.1]
  DSQ20_02495 [QLH10495.1]
GT4
  DSQ20_00675 [QLH10182.1]
  DSQ20_00655 [QLH10179.1]
  DSQ20_00790 [QLH10203.1]
  DSQ20_00775 [QLH10201.1]
GT66
  DSQ20_00450 [QLH10146.1]
GTnc
  DSQ20_00910 (fragment) [QLH10225.1]

This is Nitrosarchaeum sp. AC2.